Furfural degradation - Salinicoccus halodurans
KEGG pathway shv00365
Organism: Salinicoccus halodurans (Prokaryotes > Bacteria > Bacilli > Salinicoccus)
The steps and any description are KEGG's general ones. This genome's genes are matched to them by orthology.
Class: Metabolism > Xenobiotics biodegradation and metabolism

Reactions
2-Furoate => 2-Furoyl-CoA. ATP + 2-Furoate + CoA <=> AMP + Diphosphate + 2-Furoyl-CoA (R02986, EC 6.2.1.31). Catalysed by 2-furoate---CoA ligase: AAT16_04545, AAT16_04560.
2-Furoyl-CoA => S-(5-Hydroxy-2-furoyl)-CoA. 2-Furoyl-CoA + Acceptor + H2O <=> S-(5-Hydroxy-2-furoyl)-CoA + Reduced acceptor (R02987, EC 1.3.99.8). Catalysed by 2-furoyl-CoA dehydrogenase large subunit: AAT16_04525; 2-furoyl-CoA dehydrogenase FAD binding subunit: AAT16_04535; 2-furoyl-CoA dehydrogenase 2Fe-2S iron sulfur subunit: AAT16_04540.
2-Oxoglutaryl-CoA => 2-Oxoglutarate. 2-Oxoglutaryl-CoA + H2O <=> 2-Oxoglutarate + CoA (R10210). Catalysed by 2-oxoglutaroyl-CoA hydrolase: AAT16_04550.
